Pathway: Pantothenate and CoA biosynthesis - Natronomonas moolapensis
KEGG pathway nmo00770
Organism: Natronomonas moolapensis (Prokaryotes > Archaea > Methanobacteriota > Natronomonas)
The steps and any description are KEGG's general ones. This genome's genes are matched to them by orthology.
Class: Metabolism > Metabolism of cofactors and vitamins

Coenzyme A biosynthesis, archaea, 2-oxoisovalerate => 4-phosphopantoate => CoA (module M00914, complete in this genome):
(1) 3-Methyl-2-oxobutanoic acid => 2-Dehydropantoate. 5,10-Methylenetetrahydrofolate + 3-Methyl-2-oxobutanoic acid + H2O <=> Tetrahydrofolate + 2-Dehydropantoate (R01226, EC 2.1.2.11). Catalysed by 3-methyl-2-oxobutanoate hydroxymethyltransferase: panB (Nmlp_1971).
(2) 2-Dehydropantoate <=> (R)-Pantoate. (R)-Pantoate + NADP+ <=> 2-Dehydropantoate + NADPH + H+ (R02472, EC 1.1.1.169). Catalysed by 2-dehydropantoate 2-reductase: panE (Nmlp_1570).
(3) (R)-Pantoate => (R)-4-Phosphopantoate. ATP + (R)-Pantoate <=> ADP + (R)-4-Phosphopantoate (R09378, EC 2.7.1.169). Catalysed by pantoate kinase: Nmlp_1448.
(4) (R)-4-Phosphopantoate => D-4'-Phosphopantothenate. ATP + (R)-4-Phosphopantoate + beta-Alanine <=> AMP + Diphosphate + D-4'-Phosphopantothenate (R09379, EC 6.3.2.36). Catalysed by 4-phosphopantoate---beta-alanine ligase: Nmlp_1060.
(5) D-4'-Phosphopantothenate => (R)-4'-Phosphopantothenoyl-L-cysteine. CTP + D-4'-Phosphopantothenate + L-Cysteine <=> CMP + Diphosphate + (R)-4'-Phosphopantothenoyl-L-cysteine (R04231, EC 6.3.2.5). Catalysed by phosphopantothenoylcysteine decarboxylase / phosphopantothenate---cysteine ligase: coaBC (Nmlp_2761).
(6) (R)-4'-Phosphopantothenoyl-L-cysteine => Pantetheine 4'-phosphate. (R)-4'-Phosphopantothenoyl-L-cysteine <=> Pantetheine 4'-phosphate + CO2 (R03269, EC 4.1.1.36). Catalysed by phosphopantothenoylcysteine decarboxylase / phosphopantothenate---cysteine ligase: coaBC.
(7) Pantetheine 4'-phosphate <=> Dephospho-CoA. ATP + Pantetheine 4'-phosphate <=> Diphosphate + Dephospho-CoA (R03035, EC 2.7.7.3). Catalysed by pantetheine-phosphate adenylyltransferase: coaD (Nmlp_2266).
(8) Dephospho-CoA => CoA. GTP + Dephospho-CoA <=> GDP + CoA (R12608, EC 2.7.1.237). Catalysed by GTP-dependent dephospho-CoA kinase: Nmlp_1554.

Pantothenate biosynthesis, valine/L-aspartate => pantothenate (module M00119, partly present):
(1) L-Valine <=> 3-Methyl-2-oxobutanoic acid. L-Valine + 2-Oxoglutarate <=> 3-Methyl-2-oxobutanoic acid + L-Glutamate (R01214, EC 2.6.1.42). Catalysed by branched-chain amino acid aminotransferase: pabC (Nmlp_1108), ilvE1 (Nmlp_1187).
(2) 3-Methyl-2-oxobutanoic acid => 2-Dehydropantoate. Reaction R01226 (panB), as in step 1 of module M00914.
(3) 2-Dehydropantoate <=> (R)-Pantoate. Reaction R02472 (panE), as in step 2 of module M00914.
(4) New starting compound: L-Aspartate => beta-Alanine. L-Aspartate <=> beta-Alanine + CO2 (R00489, EC 4.1.1.11). Catalysed by tyrosine decarboxylase / aspartate 1-decarboxylase: mfnA (Nmlp_3238).
(5) (R)-Pantoate + beta-Alanine => Pantothenate. Reaction R02473. No gene is listed for this step.

Further reactions:
* 3-Aminopropanal => beta-Alanine. 3-Aminopropanal + NAD+ + H2O <=> beta-Alanine + NADH + H+ (R00904, EC 1.2.1.3). Catalysed by aldehyde dehydrogenase (NAD+): aldH3 (Nmlp_1730).
* Pyruvate => (S)-2-Acetolactate. (S)-2-Acetolactate + CO2 <=> 2 Pyruvate (R00226, EC 2.2.1.6). Catalysed by acetolactate synthase I/II/III large subunit: ilvB (Nmlp_3166); acetolactate synthase I/III small subunit: ilvN (Nmlp_3167).
* (S)-2-Acetolactate => (R)-2,3-Dihydroxy-3-methylbutanoate. (R)-2,3-Dihydroxy-3-methylbutanoate + NADP+ <=> (S)-2-Acetolactate + NADPH + H+ (R04439, EC 1.1.1.86). Catalysed by ketol-acid reductoisomerase: ilvC (Nmlp_3168).
* (R)-2,3-Dihydroxy-3-methylbutanoate => 3-Methyl-2-oxobutanoic acid. (R)-2,3-Dihydroxy-3-methylbutanoate <=> 3-Methyl-2-oxobutanoic acid + H2O (R04441, EC 4.2.1.9). Catalysed by dihydroxy-acid dehydratase: ilvD (Nmlp_1521).
* 5,6-Dihydrouracil => 3-Ureidopropionate. 5,6-Dihydrouracil + H2O <=> 3-Ureidopropionate (R02269, EC 3.5.2.2). Catalysed by dihydropyrimidinase: pucH (Nmlp_3626).
* 3-Ureidopropionate => beta-Alanine. 3-Ureidopropionate + H2O <=> beta-Alanine + CO2 + Ammonia (R00905, EC 3.5.1.6). Catalysed by beta-ureidopropionase / N-carbamoyl-L-amino-acid hydrolase: Nmlp_3636.

Modules complete in this genome:
* Valine/isoleucine biosynthesis, pyruvate => valine / 2-oxobutanoate => isoleucine (M00019)
* Coenzyme A biosynthesis, archaea, 2-oxoisovalerate => 4-phosphopantoate => CoA (M00914)
